Lanosterol biosynthesis in Pterocles gutturalis

Class: Terpene metabolism. Proteins placed by automatic annotation (unreviewed entries).

Sub-pathway: lanosterol from farnesyl diphosphate
Step 1 of 3: squalene synthase (EC 2.5.1.21). Genes: N339_08249 (A0A093DYD6)
  2 (2E,6E)-farnesyl diphosphate + NADH + H(+) = squalene + 2 diphosphate + NAD(+) [RHEA:32299]
  2 (2E,6E)-farnesyl diphosphate + NADPH + H(+) = squalene + 2 diphosphate + NADP(+) [RHEA:32295]
  presqualene diphosphate + NADPH + H(+) = squalene + diphosphate + NADP(+) [RHEA:22232]
  2 (2E,6E)-farnesyl diphosphate = presqualene diphosphate + diphosphate [RHEA:22672]
  presqualene diphosphate + NADH + H(+) = squalene + diphosphate + NAD(+) [RHEA:22228]
Step 2 of 3: squalene monooxygenase (EC 1.14.14.17). Genes: N339_01041 (A0A093E837)
  squalene + reduced [NADPH--hemoprotein reductase] + O2 = (S)-2,3-epoxysqualene + oxidized [NADPH--hemoprotein reductase] + H2O + H(+) [RHEA:25282]
